Pentose and glucuronate interconversions - Clostridium tetani 12124569
KEGG pathway ctet00040
Organism: Clostridium tetani 12124569 (Prokaryotes > Bacteria > Clostridia > Clostridium)
Projected from a reference pathway through KEGG orthologs, so not all of it need apply to this organism.
Class: Metabolism > Carbohydrate metabolism

## Reactions
- D-Glucose 1-phosphate => UDP-glucose. UTP + D-Glucose 1-phosphate <=> Diphosphate + UDP-glucose (R00289, EC 2.7.7.9). Catalysed by UTP--glucose-1-phosphate uridylyltransferase: BN906_02469.
- D-Ribulose 5-phosphate <=> D-Xylulose 5-phosphate (R01529, EC 5.1.3.1). Catalysed by ribulose-phosphate 3-epimerase: BN906_01316.
- D-Ribulose 1-phosphate <=> Glycerone phosphate + Glycolaldehyde (R12696, EC 4.1.2.17). Catalysed by L-fuculose-phosphate aldolase: BN906_00999.
